Atg3
Organism: Rattus norvegicus (translated from human by orthology)
Identifier: A0A8I6G762

Regulation collected from pathway and interaction resources:
Atg7 activates Atg3 [AlzPathway, HINT, HPRD, SPIKE, Wang; PMID 15197469, 20562859, 24186333, 26043688, 33961781, 11825910]
Map1lc3a (Microtubule-associated protein 1 light chain 3 alpha) activates Atg3 [BioGRID, HINT, InnateDB, SIGNOR, SPIKE; PMID 19838173, 25503391, 16303767, 20061800, 20562859, 22170151]
Map1lc3b (Microtubule-associated protein 1 light chain 3 beta) activates Atg3 [HINT, HPRD, IntAct, SIGNOR, SPIKE; PMID 18083104, 20562859, 35271311, 16303767, 22170151, 17145710]
Map1lc3b2 activates Atg3 [HINT, HPRD, IntAct, SIGNOR, SPIKE; PMID 18083104, 20562859, 35271311, 16303767, 22170151, 17145710]
Cflar inhibits Atg3 [InnateDB, KEGG, SPIKE; PMID 19838173]
Tp63 (Tumor protein 63) acts on Atg3 [ARN; PMID 22356768]
A0A0G2JSI8 regulates transcription of Atg3 [HTRIdb; PMID 20610535]
Binding partners, no direction known: A6HNE5 [SPIKE; PMID 20562859]; Atg12 [BioGRID, DIP, HINT, HPRD, HuRI, InnateDB, IntAct, SPIKE; PMID 20723759, 23202584, 12207896, 17353931, 20562859, 24186333, 24191030, 30778222, 33961781, 35271311, 11825910, 32296183, 17145710]; Atg5 [HINT, InnateDB; PMID 20562859, 24186333, 33961781, 35271311, 12207896]; Cct2 [SPIKE; PMID 20562859]; Cct3 [SPIKE; PMID 20562859]; Cct7 [SPIKE; PMID 20562859]; Obsl1 [SPIKE; PMID 20562859]